RNA processing > pre-mRNA splicing > spliceosome assembly and disassembly
Tarenaya hassleriana, MapMan bin assignment (PLAZA 5.0)

Identifier: 16.2.7
Parent bin: RNA processing > pre-mRNA splicing
Child terms with annotated genes: RNA processing > pre-mRNA splicing > spliceosome assembly and disassembly > RNA helicase activities (15); RNA processing > pre-mRNA splicing > spliceosome assembly and disassembly > assembly factor (GEMIN2) (1); RNA processing > pre-mRNA splicing > spliceosome assembly and disassembly > Intron-Lariat Spliceosome (ILS) complex (5)

RNA processing > pre-mRNA splicing > spliceosome assembly and disassembly > RNA helicase activities (15):
- THA.LOC104812747
- THA.LOC104806094
- THA.LOC104825180
- THA.LOC104822003
- THA.LOC104799232
- THA.LOC104812748
- THA.LOC104798662
- THA.LOC104824727
- THA.LOC104814472
- THA.LOC104820521
- THA.LOC104812019
- THA.LOC104819001
- THA.LOC104818343
- THA.LOC104813731
- THA.LOC104802643

RNA processing > pre-mRNA splicing > spliceosome assembly and disassembly > assembly factor (GEMIN2) (1):
THA.LOC104821356

RNA processing > pre-mRNA splicing > spliceosome assembly and disassembly > Intron-Lariat Spliceosome (ILS) complex (5):
THA.LOC104802144 THA.LOC104823791 THA.LOC104801312 THA.LOC104805726 THA.LOC104800384
